Galactose metabolism in Melospiza melodia

Class: Carbohydrate metabolism. Proteins placed by automatic annotation (unreviewed entries).

Member: aldose 1-epimerase (EC 5.1.3.3). Genes: Galm (MELMEL_R05960, A0A7K4Q7M0)
  alpha-D-glucose = beta-D-glucose [RHEA:10264]
  alpha-D-galactose = beta-D-galactose [RHEA:28675]
Member: UDP-glucose--hexose-1-phosphate uridylyltransferase (EC 2.7.7.12). Genes: Galt (MELMEL_R13762, A0A7K4PWN9)
  alpha-D-galactose 1-phosphate + UDP-alpha-D-glucose = alpha-D-glucose 1-phosphate + UDP-alpha-D-galactose [RHEA:13989]
Member: UDP-glucose 4-epimerase (EC 5.1.3.2); UDP-N-acetylglucosamine 4-epimerase (EC 5.1.3.7). Genes: Gale (MELMEL_R10688, A0A7K4PTN2)
  UDP-alpha-D-glucose = UDP-alpha-D-galactose [RHEA:22168]
  UDP-N-acetyl-alpha-D-glucosamine = UDP-N-acetyl-alpha-D-galactosamine [RHEA:20517]
